Photosynthesis > photophosphorylation > chlororespiration > NADH dehydrogenase-like (NDH) complex > subcomplex A > component NdhJ
Manihot esculenta, MapMan bin assignment (MapMan store resource 540)

Identifier: 1.1.8.1.2.3
Parent bin: Photosynthesis > photophosphorylation > chlororespiration > NADH dehydrogenase-like (NDH) complex > subcomplex A

Genes assigned to this bin (1):
- ndhJ (NADH dehydrogenase subunit J)
